A KEGG organism pathway
Organism: Triticum dicoccoides (wild emmer wheat) (Eukaryotes > Plants > Monocots > Grass family)
Projected from a reference pathway through KEGG orthologs, so not all of it need apply to this organism.

## Genes
* 119329082: ABC transporter B family member 28-like [K05657]
* 119339067: ABC transporter B family member 28-like [K05657]
* 119267298: ABC transporter B family member 11-like [K05658; EC 7.6.2.2]
* 119268727: ABC transporter B family member 4-like [K05658; EC 7.6.2.2]
* 119268730: ABC transporter B family member 4-like [K05658; EC 7.6.2.2]
* 119268733: ABC transporter B family member 4-like [K05658; EC 7.6.2.2]
* 119268734: ABC transporter B family member 9-like isoform X1 [K05658; EC 7.6.2.2]
* 119268968: putative ABC transporter B family member 8 [K05658; EC 7.6.2.2]
* 119269638: ABC transporter B family member 5-like isoform X1 [K05658; EC 7.6.2.2]
* 119270808: ABC transporter B family member 20-like [K05658; EC 7.6.2.2]
* 119271675: ABC transporter B family member 4-like [K05658; EC 7.6.2.2]
* 119275160: ABC transporter B family member 11-like [K05658; EC 7.6.2.2]
* 119276658: ABC transporter B family member 4-like [K05658; EC 7.6.2.2]
* 119276662: ABC transporter B family member 4-like [K05658; EC 7.6.2.2]
* 119276665: ABC transporter B family member 5-like isoform X1 [K05658; EC 7.6.2.2]
* 119276666: ABC transporter B family member 4-like [K05658; EC 7.6.2.2]
* 119276667: ABC transporter B family member 4-like isoform X1 [K05658; EC 7.6.2.2]
* 119276936: putative ABC transporter B family member 8 [K05658; EC 7.6.2.2]
* 119277652: ABC transporter B family member 4-like isoform X1 [K05658; EC 7.6.2.2]
* 119279027: ABC transporter B family member 20-like [K05658; EC 7.6.2.2]
* 119284527: ABC transporter B family member 19-like [K05658; EC 7.6.2.2]
* 119285312: ABC transporter B family member 6-like [K05658; EC 7.6.2.2]
* 119287925: putative multidrug resistance protein [K05658; EC 7.6.2.2]
* 119289610: ABC transporter B family member 5-like [K05658; EC 7.6.2.2]
* 119290786: ABC transporter B family member 6-like [K05658; EC 7.6.2.2]
* 119291661: ABC transporter B family member 19-like [K05658; EC 7.6.2.2]
* 119300398: ABC transporter B family member 5-like [K05658; EC 7.6.2.2]
* 119315893: ABC transporter B family member 19-like [K05658; EC 7.6.2.2]
* 119316533: putative multidrug resistance protein [K05658; EC 7.6.2.2]
* 119317494: ABC transporter B family member 10-like [K05658; EC 7.6.2.2]
* 119321849: ABC transporter B family member 4-like [K05658; EC 7.6.2.2]
* 119322806: ABC transporter B family member 2-like [K05658; EC 7.6.2.2]
* 119322995: putative multidrug resistance protein [K05658; EC 7.6.2.2]
* 119323794: ABC transporter B family member 21-like [K05658; EC 7.6.2.2]
* 119323862: ABC transporter B family member 4-like [K05658; EC 7.6.2.2]
* 119328177: ABC transporter B family member 14-like [K05658; EC 7.6.2.2]
* 119328638: ABC transporter B family member 1-like [K05658; EC 7.6.2.2]
* 119340314: ABC transporter B family member 14-like [K05658; EC 7.6.2.2]
* 119341794: ABC transporter B family member 1-like [K05658; EC 7.6.2.2]
* 119349315: ABC transporter B family member 5-like [K05658; EC 7.6.2.2]
* 119352605: ABC transporter B family member 4-like [K05658; EC 7.6.2.2]
* 119352673: ABC transporter B family member 4-like [K05658; EC 7.6.2.2]
* 119352674: ABC transporter B family member 4-like [K05658; EC 7.6.2.2]
* 119355365: ABC transporter B family member 19-like [K05658; EC 7.6.2.2]
* 119356885: ABC transporter B family member 19-like [K05658; EC 7.6.2.2]
* 119359621: ABC transporter B family member 15-like [K05658; EC 7.6.2.2]
* 119360981: putative multidrug resistance protein [K05658; EC 7.6.2.2]
* 119361682: ABC transporter B family member 11-like [K05658; EC 7.6.2.2]
* 119361684: ABC transporter B family member 4-like isoform X1 [K05658; EC 7.6.2.2]
* 119364143: ABC transporter B family member 21-like [K05658; EC 7.6.2.2]
* 119364487: ABC transporter B family member 19-like [K05658; EC 7.6.2.2]
* 119366133: ABC transporter B family member 19-like [K05658; EC 7.6.2.2]
* 119285595: ABC transporter B family member 25, mitochondrial-like [K05662]
* 119296254: ABC transporter B family member 25, mitochondrial-like [K05662]
* 119352772: ABC transporter B family member 25, mitochondrial-like [K05662]
* 119267342: ABC transporter C family member 8-like [K05665; EC 7.6.2.3]
* 119275210: ABC transporter C family member 8-like isoform X1 [K05665; EC 7.6.2.3]
* 119303751: ABC transporter C family member 4-like [K05665; EC 7.6.2.3]
* 119312443: ABC transporter C family member 4-like [K05665; EC 7.6.2.3]
* 119331547: ABC transporter C family member 8-like isoform X1 [K05665; EC 7.6.2.3]
* 119341708: ABC transporter C family member 8-like [K05665; EC 7.6.2.3]
* 119352946: ABC transporter C family member 4-like [K05665; EC 7.6.2.3]
* 119357506: ABC transporter C family member 4-like [K05665; EC 7.6.2.3]
* 119361997: ABC transporter C family member 14-like [K05665; EC 7.6.2.3]
* 119367010: ABC transporter C family member 14-like [K05665; EC 7.6.2.3]
* 119334654: ABC transporter C family member 13-like isoform X1 [K05674]
* 119336921: ABC transporter C family member 13-like isoform X1 [K05674]
* 119266706: ABC transporter G family member 7-like [K05681]
* 119268383: ABC transporter G family member 10-like [K05681]
* 119268695: ABC transporter G family member STR2-like [K05681]
* 119270148: ABC transporter G family member 11-like [K05681]
* 119274366: ABC transporter G family member 7-like [K05681]
* 119276272: ABC transporter G family member 10-like [K05681]
* 119276616: ABC transporter G family member STR2-like [K05681]
* 119284714: ABC transporter G family member 22-like [K05681]
* 119285330: ABC transporter G family member 5-like [K05681]
* 119286521: ABC transporter G family member 25-like [K05681]
* 119287927: ABC transporter G family member 14-like [K05681]
* 119290762: ABC transporter G family member 5-like [K05681]
* 119291456: ABC transporter G family member 22-like [K05681]
* 119295258: ABC transporter G family member 25-like [K05681]
* 119301519: ABC transporter G family member STR-like [K05681]
* 119301909: ABC transporter G family member 11-like [K05681]
* 119310340: ABC transporter G family member 11-like [K05681]
* 119310349: ABC transporter G family member 11-like [K05681]
* 119310358: ABC transporter G family member 11-like [K05681]
* 119329513: ABC transporter G family member 14-like [K05681]
* 119330051: ABC transporter G family member 12-like [K05681]
* 119331158: ABC transporter G family member 26-like [K05681]
* 119332174: ABC transporter G family member 4-like [K05681]
* 119334201: ABC transporter G family member 11-like [K05681]
* 119339372: ABC transporter G family member 26-like [K05681]
* 119340615: ABC transporter G family member 4-like [K05681]
* 119355790: ABC transporter G family member 11-like [K05681]
* 119357244: ABC transporter G family member 5-like [K05681]
* 119364929: ABC transporter G family member 11-like [K05681]
* 119366536: ABC transporter G family member 5-like [K05681]
* 119368685: ABC transporter G family member 12-like [K05681]
* 119267337: ABC transporter G family member 31-like [K08711]
* 119268348: ABC transporter G family member 36-like [K08711]
* 119268350: ABC transporter G family member 37-like [K08711]
* 119268853: ABC transporter G family member 32-like [K08711]
* 119268967: ABC transporter G family member 38-like [K08711]
* 119273067: ABC transporter G family member 53-like [K08711]
* 119275207: ABC transporter G family member 31 [K08711]
* 119276241: ABC transporter G family member 36 [K08711]
* 119276242: ABC transporter G family member 37 [K08711]
* 119276808: ABC transporter G family member 32-like [K08711]
* 119280073: ABC transporter G family member 53-like [K08711]
* 119287371: ABC transporter G family member 48-like [K08711]
* 119287830: ABC transporter G family member 50 [K08711]
* 119291917: ABC transporter G family member 45-like [K08711]
* 119291925: ABC transporter G family member 45-like isoform X1 [K08711]
* 119292329: ABC transporter G family member 45-like isoform X1 [K08711]
* 119298819: ABC transporter G family member 48-like isoform X1 [K08711]
* 119301047: ABC transporter G family member 41-like [K08711]
* 119301052: ABC transporter G family member 41-like [K08711]
* 119301318: ABC transporter G family member 53-like [K08711]
* 119303592: ABC transporter G family member 48-like isoform X1 [K08711]
* 119304026: ABC transporter G family member 45-like isoform X1 [K08711]
* 119305428: ABC transporter G family member 41-like isoform X1 [K08711]
* 119308565: ABC transporter G family member 41-like [K08711]
* 119308858: ABC transporter G family member 53 [K08711]
* 119312250: ABC transporter G family member 48-like isoform X1 [K08711]
* 119313073: ABC transporter G family member 48-like [K08711]
* 119316581: ABC transporter G family member 39 [K08711]
* 119324804: ABC transporter G family member 39-like [K08711]
* 119328865: ABC transporter G family member 42 [K08711]
* 119329701: ABC transporter G family member 44-like isoform X1 [K08711]
* 119330989: ABC transporter G family member 44-like [K08711]
* 119332414: ABC transporter G family member 41-like isoform X1 [K08711]
* 119332586: ABC transporter G family member 45-like [K08711]
* 119332997: ABC transporter G family member 51-like [K08711]
* 119334208: ABC transporter G family member 48-like [K08711]
* 119336258: ABC transporter G family member 45 [K08711]
* 119336823: ABC transporter G family member 48-like isoform X1 [K08711]
* 119337063: ABC transporter G family member 42-like [K08711]
* 119338418: ABC transporter G family member 44-like [K08711]
* 119338459: ABC transporter G family member 44 isoform X1 [K08711]
* 119339330: ABC transporter G family member 41-like [K08711]
* 119340294: ABC transporter G family member 41-like [K08711]
* 119344144: ABC transporter G family member 51-like [K08711]
* 119356632: ABC transporter G family member 37-like [K08711]
* 119270664: ABC transporter D family member 1-like [K25819; EC 7.6.2.4]
* 119272457: ABC transporter D family member 1-like [K25819; EC 7.6.2.4]
* 119280286: ABC transporter D family member 1-like [K25819; EC 7.6.2.4]
* 119316398: ABC transporter D family member 1-like [K25819; EC 7.6.2.4]
* 119358926: ABC transporter D family member 1-like [K25819; EC 7.6.2.4]

Name of this pathway: ABC transporters - Triticum dicoccoides (wild emmer wheat)
KEGG pathway tdc02010
Class: Environmental Information Processing > Membrane transport
